Pathway: Two-component system - Fusobacterium polymorphum
KEGG pathway fpol02020
Organism: Fusobacterium polymorphum (Prokaryotes > Bacteria > Fusobacteriota > Fusobacterium)
Projected from a reference pathway through KEGG orthologs, so not all of it need apply to this organism.
Class: Environmental Information Processing > Signal transduction

Two-component signal transduction systems enable bacteria to sense, respond, and adapt to changes in their environment or in their intracellular state. Each two-component system consists of a sensor protein-histidine kinase (HK) and a response regulator (RR). In the prototypical two-component pathway, the sensor HK phosphorylates its own conserved His residue in response to a signal(s) in the environment. Subsequently, the phosphoryl group of HK is transferred onto a specific Asp residue on the RR. The activated RR can then effect changes in cellular physiology, often by regulating gene expression. Two-component pathways thus often enable cells to sense and respond to stimuli by inducing changes in transcription.

Interactions and regulation (reference wiring, genes placed by orthology):
* Key: -> activation, -| inhibition, => induced expression, =| repressed expression, --- binding, -+- dissociation, ..> indirect effect, -/- lost interaction, ... state change.
* phoR -> arlR (phosphorylation)
* yehU -> araC/ypdC (phosphorylation)

Genes:
* ERS445057_00018: Tripartite tricarboxylate transporter TctA family [K07793]
* ERS445057_00019: Tripartite tricarboxylate transporter TctB family [K07794]
* ERS445057_00020: Argininosuccinate lyase [K07795]
* phoR (ERS445057_00928): Alkaline phosphatase synthesis sensor protein phoR [K18940; EC 2.7.13.3]
* arlR (ERS445057_00927): Response regulator ArlR [K18941]
* citC (ERS445057_00764): [Citrate [pro-3S]-lyase] ligase [K01910; EC 6.2.1.22]
* ERS445057_00766: citrate lyase subunit gamma [K01646]
* citD (ERS445057_01981): Citrate lyase gamma chain [K01646]
* citE_1 (ERS445057_00768): Citrate lyase subunit beta [K01644; EC 4.1.3.34]
* citE_2 (ERS445057_01982): Citrate lyase subunit beta [K01644; EC 4.1.3.34]
* citF_2 (ERS445057_00770): Citrate lyase alpha chain [K01643; EC 2.8.3.10]
* citF_3 (ERS445057_01983): Citrate lyase alpha chain [K01643; EC 2.8.3.10]
* ERS445057_00763: 2'-(5''-triphosphoribosyl)-3'-dephospho-CoA:apo-citrate lyase [K05964; EC 2.7.7.61]
* ERS445057_01980: triphosphoribosyl-dephospho-CoA synthase [K05966; EC 2.4.2.52]
* glnA (ERS445057_00909): Glutamine synthetase [K01915; EC 6.3.1.2]
* atoD (ERS445057_00503): Acetate CoA-transferase subunit alpha [K01034; EC 2.8.3.8, 2.8.3.9]
* ctfB (ERS445057_00504): Butyrate--acetoacetate CoA-transferase subunit B [K01035; EC 2.8.3.8, 2.8.3.9]
* atoE (ERS445057_00502): Short-chain fatty acids transporter [K02106]
* thlA (ERS445057_01801): Acetyl-CoA acetyltransferase [K00626; EC 2.3.1.9]
* ERS445057_01594: RNA polymerase factor sigma-54 [K03092]
* glsA (ERS445057_02020): Glutaminase [K01425; EC 3.5.1.2]
* yehU (ERS445057_00624): Probable sensor-like histidine kinase YehU [K07718; EC 2.7.13.3]
* araC (ERS445057_00623): Arabinose operon regulatory protein [K07720]
* ypdC (ERS445057_01669): Uncharacterized HTH-type transcriptional regulator ypdC [K07720]
